# Chloroalkane and chloroalkene degradation - Microvirga ossetica
KEGG pathway moc00625
Organism: Microvirga ossetica (Prokaryotes > Bacteria > Alphaproteobacteria > Microvirga)
The steps and any description are KEGG's general ones. This genome's genes are matched to them by orthology.
Class: Metabolism > Xenobiotics biodegradation and metabolism

## Reactions
  Formaldehyde => Formate. Formaldehyde + NAD+ + H2O <=> Formate + NADH + H+ (R00604, EC 1.2.1.46). Catalysed by glutathione-independent formaldehyde dehydrogenase: BB934_21830.
  Chloroacetaldehyde => Chloroacetic acid. Chloroacetaldehyde + NAD+ + H2O <=> Chloroacetic acid + NADH + H+ (R05286, EC 1.2.1.3). Catalysed by aldehyde dehydrogenase (NAD+): BB934_23695, BB934_41980, BB934_36160, BB934_22530.
  Chloroacetic acid => Glycolate. Chloroacetic acid + H2O <=> Glycolate + Hydrochloric acid (R05287, EC 3.8.1.2, 3.8.1.3). Catalysed by 2-haloacid dehalogenase: BB934_24095, BB934_41985, BB934_04840, BB934_17185, BB934_37725; haloacetate dehalogenase: BB934_06630, BB934_17955.
  trans-3-Chloro-2-propene-1-ol => trans-3-Chloroallyl aldehyde. trans-3-Chloro-2-propene-1-ol + NAD+ <=> trans-3-Chloroallyl aldehyde + NADH + H+ (R05233, EC 1.1.1.1). Catalysed by alcohol dehydrogenase: BB934_06655; S-(hydroxymethyl)glutathione dehydrogenase / alcohol dehydrogenase: BB934_11055, BB934_29590.
  trans-3-Chloroallyl aldehyde => trans-3-Chloroacrylic acid. trans-3-Chloroallyl aldehyde + H2O <=> trans-3-Chloroacrylic acid + 2 H+ (R05237, EC 1.2.1.3). Catalysed by aldehyde dehydrogenase (NAD+): BB934_23695, BB934_41980, BB934_36160, BB934_22530.
  cis-3-Chloro-2-propene-1-ol => cis-3-Chloroallyl aldehyde. cis-3-Chloro-2-propene-1-ol + NAD+ <=> cis-3-Chloroallyl aldehyde + NADH + H+ (R05234, EC 1.1.1.1). Catalysed by alcohol dehydrogenase: BB934_06655; S-(hydroxymethyl)glutathione dehydrogenase / alcohol dehydrogenase: BB934_11055, BB934_29590.
  cis-3-Chloroallyl aldehyde => cis-3-Chloroacrylic acid. cis-3-Chloroallyl aldehyde + H2O <=> cis-3-Chloroacrylic acid + 2 H+ (R05238, EC 1.2.1.3). Catalysed by aldehyde dehydrogenase (NAD+): BB934_23695, BB934_41980, BB934_36160, BB934_22530.
